Pathway: Dioxin degradation - Paraneptunicella aestuarii
KEGG pathway paew00621
Organism: Paraneptunicella aestuarii (Prokaryotes > Bacteria > other Gammaproteobacteria > Paraneptunicella)
The steps and any description are KEGG's general ones. This genome's genes are matched to them by orthology.
Class: Metabolism > Xenobiotics biodegradation and metabolism

## Reactions
4-Hydroxy-2-oxopentanoate => Pyruvate + Acetaldehyde. Acetaldehyde + Pyruvate <=> 4-Hydroxy-2-oxopentanoate (R00750, EC 4.1.3.39). Catalysed by 4-hydroxy 2-oxovalerate aldolase: KIH87_15160.
2-Hydroxymuconate <=> gamma-Oxalocrotonate (R03966, EC 5.3.2.6). Catalysed by 4-oxalocrotonate tautomerase: pptA (KIH87_15835).
